A KEGG organism pathway
Organism: Polaribacter vadi (Prokaryotes > Bacteria > Bacteroidota > Polaribacter)
Derived from the reference map by orthology, which does not show that the pathway is active here.

Reaction sequence 1 (genes listed for only part of it):
1. Sulfate <=> Adenylyl sulfate. ATP + Sulfate <=> Diphosphate + Adenylyl sulfate (R00529, EC 2.7.7.4). Catalysed by sulfate adenylyltransferase subunit 1: LPB03_13990; sulfate adenylyltransferase subunit 2: LPB03_13985.
2. Adenylyl sulfate => 3'-Phosphoadenylyl sulfate. Reaction R00509. No gene is listed for this step.
3. 3'-Phosphoadenylyl sulfate => Sulfite. Thioredoxin + 3'-Phosphoadenylyl sulfate <=> Thioredoxin disulfide + Sulfite + Adenosine 3',5'-bisphosphate (R02021, EC 1.8.4.8). Catalysed by phosphoadenosine phosphosulfate reductase: LPB03_13980.
4. Sulfite <=> Hydrogen sulfide. Hydrogen sulfide + 3 NADP+ + 3 H2O <=> Sulfite + 3 NADPH + 3 H+ (R00858, EC 1.8.1.2). Catalysed by sulfite reductase (NADPH) flavoprotein alpha-component: LPB03_06010. Alternatively: Hydrogen sulfide + 6 Oxidized ferredoxin + 3 H2O <=> Sulfite + 6 Reduced ferredoxin + 6 H+ (R00859, EC 1.8.7.1). Catalysed by sulfite reductase (ferredoxin): LPB03_13995.

Further reactions:
  L-Serine => O-Acetyl-L-serine. L-Serine + Acetyl-CoA <=> O-Acetyl-L-serine + CoA (R00586, EC 2.3.1.30). Catalysed by serine O-acetyltransferase: LPB03_14020.
  3'-Phosphoadenylyl sulfate => Adenylyl sulfate. 3'-Phosphoadenylyl sulfate + H2O <=> Adenylyl sulfate + Orthophosphate (R00508, EC 3.1.3.7). Catalysed by bifunctional oligoribonuclease and PAP phosphatase NrnA: LPB03_00940.
  O-Succinyl-L-homoserine + Hydrogen sulfide => Succinate + L-Homocysteine. O-Succinyl-L-homoserine + Hydrogen sulfide <=> L-Homocysteine + Succinate (R01288, EC 2.5.1.-). Catalysed by O-succinylhomoserine sulfhydrylase: LPB03_13955.
  Hydrogen sulfide => Polysulfide. n Hydrogen sulfide + n Quinone <=> Polysulfide + n Hydroquinone (R10152, EC 1.8.5.4). Catalysed by sulfide:quinone oxidoreductase: LPB03_00070.
  Thiosulfate => Sulfite. Thiosulfate + Cyanide ion <=> Sulfite + Thiocyanate (R01931, EC 2.8.1.1). Catalysed by thiosulfate/3-mercaptopyruvate sulfurtransferase: LPB03_01430; thiosulfate sulfurtransferase: LPB03_08900.

Name of this pathway: Sulfur metabolism - Polaribacter vadi
KEGG pathway pob00920
Class: Metabolism > Energy metabolism
